# Multi-process regulation > G-protein-dependent signalling > heterotrimeric G-protein complex > component beta

Organism: Marchantia polymorpha
Source: MapMan bin assignment (PLAZA 5.0)

Genes assigned to this bin (1):
- Mapoly0056s0121

Identifier: 27.9.2.3
Parent bin: Multi-process regulation > G-protein-dependent signalling > heterotrimeric G-protein complex
